# Enzyme classification > EC_2 transferases > EC_2.7 transferase transferring phosphorus-containing group

Organism: Lactuca sativa
Source: MapMan bin assignment (PLAZA 5.0)

Genes assigned to this bin (537):
Lsat_1_v5_gn_3_70221, Lsat_1_v5_gn_3_33541, Lsat_1_v5_gn_6_73661, Lsat_1_v5_gn_3_61600, Lsat_1_v5_gn_2_62481, Lsat_1_v5_gn_3_98541, Lsat_1_v5_gn_1_88981, Lsat_1_v5_gn_2_39800, Lsat_1_v5_gn_5_32061, Lsat_1_v5_gn_5_49660, Lsat_1_v5_gn_4_155080, Lsat_1_v5_gn_5_24801, Lsat_1_v5_gn_4_116421, Lsat_1_v5_gn_0_21600, Lsat_1_v5_gn_1_86381, Lsat_1_v5_gn_1_66661, Lsat_1_v5_gn_2_119480, Lsat_1_v5_gn_3_108740, Lsat_1_v5_gn_8_1741, Lsat_1_v5_gn_2_21840, Lsat_1_v5_gn_5_54180, Lsat_1_v5_gn_0_46180, Lsat_1_v5_gn_6_116861, Lsat_1_v5_gn_8_6181, Lsat_1_v5_gn_2_46681,
Lsat_1_v5_gn_3_61580, Lsat_1_v5_gn_5_128461, Lsat_1_v5_gn_2_46521, Lsat_1_v5_gn_7_113400, Lsat_1_v5_gn_5_49420, Lsat_1_v5_gn_8_74380, Lsat_1_v5_gn_8_16381, Lsat_1_v5_gn_5_54160, Lsat_1_v5_gn_3_41160, Lsat_1_v5_gn_5_26700, Lsat_1_v5_gn_1_20880, Lsat_1_v5_gn_2_113381, Lsat_1_v5_gn_3_55680, Lsat_1_v5_gn_3_95200, Lsat_1_v5_gn_8_144720, Lsat_1_v5_gn_1_82120, Lsat_1_v5_gn_5_60160, Lsat_1_v5_gn_6_39320, Lsat_1_v5_gn_2_8261, Lsat_1_v5_gn_8_102901, Lsat_1_v5_gn_1_42601, Lsat_1_v5_gn_0_16120, Lsat_1_v5_gn_0_360, Lsat_1_v5_gn_4_85281, Lsat_1_v5_gn_2_44321,
Lsat_1_v5_gn_5_53781, Lsat_1_v5_gn_1_82180, Lsat_1_v5_gn_4_13581, Lsat_1_v5_gn_6_23420, Lsat_1_v5_gn_4_167181, Lsat_1_v5_gn_9_30241, Lsat_1_v5_gn_2_75560, Lsat_1_v5_gn_7_106820, Lsat_1_v5_gn_9_53381, Lsat_1_v5_gn_1_42520, Lsat_1_v5_gn_9_55460, Lsat_1_v5_gn_5_58461, Lsat_1_v5_gn_4_155940, Lsat_1_v5_gn_1_90341, Lsat_1_v5_gn_2_57001, Lsat_1_v5_gn_3_108620, Lsat_1_v5_gn_5_61781, Lsat_1_v5_gn_2_19180, Lsat_1_v5_gn_4_165020, Lsat_1_v5_gn_8_102981, Lsat_1_v5_gn_3_109341, Lsat_1_v5_gn_9_121380, Lsat_1_v5_gn_2_71360, Lsat_1_v5_gn_6_74680, Lsat_1_v5_gn_7_116101,
Lsat_1_v5_gn_3_60101, Lsat_1_v5_gn_7_49881, Lsat_1_v5_gn_3_28821, Lsat_1_v5_gn_5_153021, Lsat_1_v5_gn_3_66521, Lsat_1_v5_gn_6_13741, Lsat_1_v5_gn_9_89320, Lsat_1_v5_gn_9_104180, Lsat_1_v5_gn_1_89060, Lsat_1_v5_gn_6_29361, Lsat_1_v5_gn_2_71120, Lsat_1_v5_gn_4_97140, Lsat_1_v5_gn_4_122780, Lsat_1_v5_gn_1_52941, Lsat_1_v5_gn_3_60620, Lsat_1_v5_gn_7_44460, Lsat_1_v5_gn_5_117561, Lsat_1_v5_gn_3_16260, Lsat_1_v5_gn_2_120801, Lsat_1_v5_gn_4_84421, Lsat_1_v5_gn_4_116441, Lsat_1_v5_gn_3_61620, Lsat_1_v5_gn_7_100380, Lsat_1_v5_gn_8_34901, Lsat_1_v5_gn_2_57721,
Lsat_1_v5_gn_6_32601, Lsat_1_v5_gn_6_112280, Lsat_1_v5_gn_5_58101, Lsat_1_v5_gn_7_53981, Lsat_1_v5_gn_1_122600, Lsat_1_v5_gn_6_76841, Lsat_1_v5_gn_1_86860, Lsat_1_v5_gn_1_104440, Lsat_1_v5_gn_6_94680, Lsat_1_v5_gn_5_61840, Lsat_1_v5_gn_1_88361, Lsat_1_v5_gn_1_89581, Lsat_1_v5_gn_5_121160, Lsat_1_v5_gn_6_17600, Lsat_1_v5_gn_5_32041, Lsat_1_v5_gn_1_87640, Lsat_1_v5_gn_4_135701, Lsat_1_v5_gn_4_154360, Lsat_1_v5_gn_8_140040, Lsat_1_v5_gn_1_2320, Lsat_1_v5_gn_9_36640, Lsat_1_v5_gn_1_52921, Lsat_1_v5_gn_5_63500, Lsat_1_v5_gn_1_82240, Lsat_1_v5_gn_1_52881,
Lsat_1_v5_gn_1_82620, Lsat_1_v5_gn_5_32681, Lsat_1_v5_gn_1_20100, Lsat_1_v5_gn_6_67061, Lsat_1_v5_gn_8_142640, Lsat_1_v5_gn_4_5201, Lsat_1_v5_gn_7_38701, Lsat_1_v5_gn_1_101201, Lsat_1_v5_gn_2_108880, Lsat_1_v5_gn_3_62321, Lsat_1_v5_gn_7_62740, Lsat_1_v5_gn_9_120221, Lsat_1_v5_gn_8_68960, Lsat_1_v5_gn_1_113320, Lsat_1_v5_gn_5_73841, Lsat_1_v5_gn_1_88381, Lsat_1_v5_gn_6_117020, Lsat_1_v5_gn_5_55700, Lsat_1_v5_gn_5_54481, Lsat_1_v5_gn_3_1741, Lsat_1_v5_gn_8_102380, Lsat_1_v5_gn_4_86521, Lsat_1_v5_gn_2_44781, Lsat_1_v5_gn_1_84420, Lsat_1_v5_gn_4_57601,
Lsat_1_v5_gn_2_44160, Lsat_1_v5_gn_2_600, Lsat_1_v5_gn_6_3141, Lsat_1_v5_gn_1_99500, Lsat_1_v5_gn_6_73741, Lsat_1_v5_gn_0_29680, Lsat_1_v5_gn_8_35060, Lsat_1_v5_gn_2_70460, Lsat_1_v5_gn_7_44540, Lsat_1_v5_gn_5_48961, Lsat_1_v5_gn_1_82220, Lsat_1_v5_gn_8_105541, Lsat_1_v5_gn_4_112941, Lsat_1_v5_gn_5_32641, Lsat_1_v5_gn_2_45340, Lsat_1_v5_gn_8_53881, Lsat_1_v5_gn_2_46661, Lsat_1_v5_gn_3_85321, Lsat_1_v5_gn_5_57481, Lsat_1_v5_gn_8_801, Lsat_1_v5_gn_1_122620, Lsat_1_v5_gn_6_78320, Lsat_1_v5_gn_6_82321, Lsat_1_v5_gn_0_19100, Lsat_1_v5_gn_1_90561,
Lsat_1_v5_gn_4_77800, Lsat_1_v5_gn_5_50020, Lsat_1_v5_gn_6_75300, Lsat_1_v5_gn_1_47320, Lsat_1_v5_gn_1_86641, Lsat_1_v5_gn_4_122821, Lsat_1_v5_gn_0_19080, Lsat_1_v5_gn_5_44781, Lsat_1_v5_gn_7_18081, Lsat_1_v5_gn_3_64900, Lsat_1_v5_gn_9_125121, Lsat_1_v5_gn_1_42841, Lsat_1_v5_gn_5_58441, Lsat_1_v5_gn_5_57100, Lsat_1_v5_gn_2_95760, Lsat_1_v5_gn_4_57521, Lsat_1_v5_gn_2_35801, Lsat_1_v5_gn_3_74061, Lsat_1_v5_gn_3_41201, Lsat_1_v5_gn_3_28920, Lsat_1_v5_gn_4_46940, Lsat_1_v5_gn_1_85181, Lsat_1_v5_gn_7_44440, Lsat_1_v5_gn_1_93661, Lsat_1_v5_gn_3_60920,
Lsat_1_v5_gn_2_75340, Lsat_1_v5_gn_3_47241, Lsat_1_v5_gn_1_42540, Lsat_1_v5_gn_8_44380, Lsat_1_v5_gn_8_4800, Lsat_1_v5_gn_6_96100, Lsat_1_v5_gn_7_57320, Lsat_1_v5_gn_6_74941, Lsat_1_v5_gn_1_45540, Lsat_1_v5_gn_4_26720, Lsat_1_v5_gn_1_20740, Lsat_1_v5_gn_6_73701, Lsat_1_v5_gn_5_96300, Lsat_1_v5_gn_4_134761, Lsat_1_v5_gn_5_36721, Lsat_1_v5_gn_5_142161, Lsat_1_v5_gn_4_86440, Lsat_1_v5_gn_1_40080, Lsat_1_v5_gn_7_4140, Lsat_1_v5_gn_3_62301, Lsat_1_v5_gn_5_73321, Lsat_1_v5_gn_5_42581, Lsat_1_v5_gn_4_100800, Lsat_1_v5_gn_7_106760, Lsat_1_v5_gn_5_63541,
Lsat_1_v5_gn_1_69381, Lsat_1_v5_gn_7_74701, Lsat_1_v5_gn_4_155920, Lsat_1_v5_gn_6_31441, Lsat_1_v5_gn_2_120441, Lsat_1_v5_gn_1_92541, Lsat_1_v5_gn_7_94961, Lsat_1_v5_gn_7_31301, Lsat_1_v5_gn_4_97041, Lsat_1_v5_gn_8_110681, Lsat_1_v5_gn_2_71240, Lsat_1_v5_gn_6_58800, Lsat_1_v5_gn_3_66961, Lsat_1_v5_gn_9_117300, Lsat_1_v5_gn_1_83420, Lsat_1_v5_gn_1_80901, Lsat_1_v5_gn_5_55961, Lsat_1_v5_gn_1_51940, Lsat_1_v5_gn_4_97120, Lsat_1_v5_gn_5_65380, Lsat_1_v5_gn_5_54140, Lsat_1_v5_gn_2_11081, Lsat_1_v5_gn_3_60700, Lsat_1_v5_gn_5_93661, Lsat_1_v5_gn_0_8860,
Lsat_1_v5_gn_9_120080, Lsat_1_v5_gn_4_8180, Lsat_1_v5_gn_8_48940, Lsat_1_v5_gn_6_74581, Lsat_1_v5_gn_8_73260, Lsat_1_v5_gn_2_61861, Lsat_1_v5_gn_2_57021, Lsat_1_v5_gn_2_44460, Lsat_1_v5_gn_2_130960, Lsat_1_v5_gn_5_72180, Lsat_1_v5_gn_9_85500, Lsat_1_v5_gn_6_104880, Lsat_1_v5_gn_1_84501, Lsat_1_v5_gn_9_45961, Lsat_1_v5_gn_7_85580, Lsat_1_v5_gn_5_31200, Lsat_1_v5_gn_5_61420, Lsat_1_v5_gn_5_27401, Lsat_1_v5_gn_8_102701, Lsat_1_v5_gn_8_34920, Lsat_1_v5_gn_5_80580, Lsat_1_v5_gn_6_57320, Lsat_1_v5_gn_5_62981, Lsat_1_v5_gn_2_94721, Lsat_1_v5_gn_0_1400,
Lsat_1_v5_gn_5_62941, Lsat_1_v5_gn_3_64960, Lsat_1_v5_gn_1_100761, Lsat_1_v5_gn_5_61960, Lsat_1_v5_gn_1_42621, Lsat_1_v5_gn_5_147020, Lsat_1_v5_gn_8_35781, Lsat_1_v5_gn_1_42801, Lsat_1_v5_gn_8_155401, Lsat_1_v5_gn_3_108660, Lsat_1_v5_gn_0_19021, Lsat_1_v5_gn_4_97080, Lsat_1_v5_gn_2_70120, Lsat_1_v5_gn_5_151540, Lsat_1_v5_gn_2_66701, Lsat_1_v5_gn_5_50580, Lsat_1_v5_gn_3_83900, Lsat_1_v5_gn_5_54521, Lsat_1_v5_gn_7_19020, Lsat_1_v5_gn_1_37941, Lsat_1_v5_gn_2_46701, Lsat_1_v5_gn_5_42521, Lsat_1_v5_gn_6_77341, Lsat_1_v5_gn_5_49520, Lsat_1_v5_gn_6_96120,
Lsat_1_v5_gn_0_46480, Lsat_1_v5_gn_8_26601, Lsat_1_v5_gn_7_106941, Lsat_1_v5_gn_6_94641, Lsat_1_v5_gn_1_85960, Lsat_1_v5_gn_1_87801, Lsat_1_v5_gn_1_41360, Lsat_1_v5_gn_5_58161, Lsat_1_v5_gn_4_42600, Lsat_1_v5_gn_2_120501, Lsat_1_v5_gn_1_89180, Lsat_1_v5_gn_5_101101, Lsat_1_v5_gn_6_2160, Lsat_1_v5_gn_9_117181, Lsat_1_v5_gn_0_1380, Lsat_1_v5_gn_4_154500, Lsat_1_v5_gn_3_62461, Lsat_1_v5_gn_1_88661, Lsat_1_v5_gn_5_85801, Lsat_1_v5_gn_8_54760, Lsat_1_v5_gn_2_10080, Lsat_1_v5_gn_0_26101, Lsat_1_v5_gn_7_18141, Lsat_1_v5_gn_1_86800, Lsat_1_v5_gn_3_60400,
Lsat_1_v5_gn_3_65541, Lsat_1_v5_gn_8_142560, Lsat_1_v5_gn_4_165000, Lsat_1_v5_gn_3_61560, Lsat_1_v5_gn_1_59641, Lsat_1_v5_gn_8_46420, Lsat_1_v5_gn_8_19881, Lsat_1_v5_gn_9_6940, Lsat_1_v5_gn_7_44381, Lsat_1_v5_gn_5_57381, Lsat_1_v5_gn_5_55040, Lsat_1_v5_gn_4_57641, Lsat_1_v5_gn_1_86480, Lsat_1_v5_gn_3_109201, Lsat_1_v5_gn_2_57901, Lsat_1_v5_gn_5_42501, Lsat_1_v5_gn_2_44360, Lsat_1_v5_gn_2_67061, Lsat_1_v5_gn_1_42701, Lsat_1_v5_gn_1_27401, Lsat_1_v5_gn_2_13421, Lsat_1_v5_gn_6_74900, Lsat_1_v5_gn_1_90161, Lsat_1_v5_gn_5_55541, Lsat_1_v5_gn_3_42661,
Lsat_1_v5_gn_5_54260, Lsat_1_v5_gn_4_125480, Lsat_1_v5_gn_6_50440, Lsat_1_v5_gn_5_84120, Lsat_1_v5_gn_1_88581, Lsat_1_v5_gn_0_46500, Lsat_1_v5_gn_1_88221, Lsat_1_v5_gn_2_119460, Lsat_1_v5_gn_7_78500, Lsat_1_v5_gn_6_104920, Lsat_1_v5_gn_1_98861, Lsat_1_v5_gn_2_24900, Lsat_1_v5_gn_0_37340, Lsat_1_v5_gn_5_25881, Lsat_1_v5_gn_5_39200, Lsat_1_v5_gn_0_36540, Lsat_1_v5_gn_9_65501, Lsat_1_v5_gn_3_70120, Lsat_1_v5_gn_6_52600, Lsat_1_v5_gn_2_57821, Lsat_1_v5_gn_6_109900, Lsat_1_v5_gn_4_47640, Lsat_1_v5_gn_8_68001, Lsat_1_v5_gn_3_60480, Lsat_1_v5_gn_3_25621,
Lsat_1_v5_gn_1_86001, Lsat_1_v5_gn_4_164340, Lsat_1_v5_gn_5_55020, Lsat_1_v5_gn_5_32001, Lsat_1_v5_gn_1_93201, Lsat_1_v5_gn_6_63460, Lsat_1_v5_gn_1_117861, Lsat_1_v5_gn_1_42741, Lsat_1_v5_gn_2_96380, Lsat_1_v5_gn_8_45681, Lsat_1_v5_gn_6_77540, Lsat_1_v5_gn_7_9741, Lsat_1_v5_gn_1_86441, Lsat_1_v5_gn_4_167061, Lsat_1_v5_gn_2_46860, Lsat_1_v5_gn_8_75581, Lsat_1_v5_gn_2_51180, Lsat_1_v5_gn_7_62580, Lsat_1_v5_gn_3_38200, Lsat_1_v5_gn_3_33561, Lsat_1_v5_gn_9_115881, Lsat_1_v5_gn_0_44301, Lsat_1_v5_gn_8_104761, Lsat_1_v5_gn_6_80420, Lsat_1_v5_gn_1_84440,
Lsat_1_v5_gn_4_113681, Lsat_1_v5_gn_5_62501, Lsat_1_v5_gn_0_23101, Lsat_1_v5_gn_6_61260, Lsat_1_v5_gn_1_82140, Lsat_1_v5_gn_6_94601, Lsat_1_v5_gn_8_157261, Lsat_1_v5_gn_4_1681, Lsat_1_v5_gn_0_1360, Lsat_1_v5_gn_6_78280, Lsat_1_v5_gn_3_28600, Lsat_1_v5_gn_3_41360, Lsat_1_v5_gn_3_66941, Lsat_1_v5_gn_8_61940, Lsat_1_v5_gn_4_46800, Lsat_1_v5_gn_8_42460, Lsat_1_v5_gn_4_86400, Lsat_1_v5_gn_9_122720, Lsat_1_v5_gn_8_30180, Lsat_1_v5_gn_6_17060, Lsat_1_v5_gn_2_44141, Lsat_1_v5_gn_9_95221, Lsat_1_v5_gn_5_54000, Lsat_1_v5_gn_7_46860, Lsat_1_v5_gn_6_40740,
Lsat_1_v5_gn_1_115581, Lsat_1_v5_gn_2_70260, Lsat_1_v5_gn_6_92141, Lsat_1_v5_gn_8_142700, Lsat_1_v5_gn_7_95901, Lsat_1_v5_gn_1_89461, Lsat_1_v5_gn_5_57060, Lsat_1_v5_gn_0_45160, Lsat_1_v5_gn_2_119420, Lsat_1_v5_gn_7_56180, Lsat_1_v5_gn_7_24301, Lsat_1_v5_gn_1_88321, Lsat_1_v5_gn_6_13761, Lsat_1_v5_gn_6_94581, Lsat_1_v5_gn_1_86061, Lsat_1_v5_gn_8_2701, Lsat_1_v5_gn_5_52101, Lsat_1_v5_gn_5_60180, Lsat_1_v5_gn_1_90981, Lsat_1_v5_gn_1_50700, Lsat_1_v5_gn_8_102601, Lsat_1_v5_gn_1_42641, Lsat_1_v5_gn_2_105060, Lsat_1_v5_gn_6_77381, Lsat_1_v5_gn_8_47061,
Lsat_1_v5_gn_8_98841, Lsat_1_v5_gn_5_49081, Lsat_1_v5_gn_6_77500, Lsat_1_v5_gn_7_86481, Lsat_1_v5_gn_5_32021, Lsat_1_v5_gn_7_9801, Lsat_1_v5_gn_1_66741, Lsat_1_v5_gn_8_142120, Lsat_1_v5_gn_5_58120, Lsat_1_v5_gn_7_39660, Lsat_1_v5_gn_8_111061, Lsat_1_v5_gn_7_18841, Lsat_1_v5_gn_1_73121, Lsat_1_v5_gn_5_103320, Lsat_1_v5_gn_4_37741, Lsat_1_v5_gn_6_2461, Lsat_1_v5_gn_4_167121, Lsat_1_v5_gn_6_42641, Lsat_1_v5_gn_3_82641, Lsat_1_v5_gn_1_87900, Lsat_1_v5_gn_8_141721, Lsat_1_v5_gn_2_113421, Lsat_1_v5_gn_6_39540, Lsat_1_v5_gn_1_68080, Lsat_1_v5_gn_6_73721,
Lsat_1_v5_gn_1_87740, Lsat_1_v5_gn_1_85160, Lsat_1_v5_gn_6_75361, Lsat_1_v5_gn_8_23021, Lsat_1_v5_gn_3_80381, Lsat_1_v5_gn_3_42300, Lsat_1_v5_gn_9_77180, Lsat_1_v5_gn_1_82200, Lsat_1_v5_gn_6_73500, Lsat_1_v5_gn_4_39140, Lsat_1_v5_gn_0_10920, Lsat_1_v5_gn_3_66581, Lsat_1_v5_gn_5_63781, Lsat_1_v5_gn_3_109661, Lsat_1_v5_gn_9_68140, Lsat_1_v5_gn_4_154380, Lsat_1_v5_gn_1_88821, Lsat_1_v5_gn_1_3360, Lsat_1_v5_gn_1_68181, Lsat_1_v5_gn_2_16200, Lsat_1_v5_gn_5_67961, Lsat_1_v5_gn_3_42221, Lsat_1_v5_gn_5_81300, Lsat_1_v5_gn_5_61540, Lsat_1_v5_gn_5_146100,
Lsat_1_v5_gn_8_87861, Lsat_1_v5_gn_1_92401, Lsat_1_v5_gn_3_60320, Lsat_1_v5_gn_2_113321, Lsat_1_v5_gn_7_106800, Lsat_1_v5_gn_8_56461, Lsat_1_v5_gn_6_49040, Lsat_1_v5_gn_5_63520, Lsat_1_v5_gn_1_44000, Lsat_1_v5_gn_8_45520, Lsat_1_v5_gn_6_77361, Lsat_1_v5_gn_0_46640, Lsat_1_v5_gn_5_63761, Lsat_1_v5_gn_8_102941, Lsat_1_v5_gn_2_120701, Lsat_1_v5_gn_7_63100, Lsat_1_v5_gn_8_101860, Lsat_1_v5_gn_6_74981, Lsat_1_v5_gn_4_169901, Lsat_1_v5_gn_1_57240, Lsat_1_v5_gn_4_110861, Lsat_1_v5_gn_4_122441, Lsat_1_v5_gn_3_64221, Lsat_1_v5_gn_2_17201, Lsat_1_v5_gn_6_73621,
Lsat_1_v5_gn_1_53400, Lsat_1_v5_gn_9_82220, Lsat_1_v5_gn_5_63420, Lsat_1_v5_gn_5_45920, Lsat_1_v5_gn_8_36321, Lsat_1_v5_gn_1_72981, Lsat_1_v5_gn_2_75980, Lsat_1_v5_gn_1_65520, Lsat_1_v5_gn_5_63740, Lsat_1_v5_gn_4_107641, Lsat_1_v5_gn_8_86100, Lsat_1_v5_gn_2_29880

Identifier: 50.2.7
Parent bin: Enzyme classification > EC_2 transferases
